Organism: Schleiferia thermophila. Proteins placed by automatic annotation (unreviewed entries).

Sub-pathway: L-glutamate from L-proline
Step 2 of 2: L-glutamate gamma-semialdehyde dehydrogenase (EC 1.2.1.88). Genes: DES35_10435 (A0A369A1P3)
  L-glutamate 5-semialdehyde + NAD(+) + H2O = L-glutamate + NADH + 2 H(+) [RHEA:30235]

Pathway: L-proline degradation into L-glutamate (amino-acid degradation) in Schleiferia thermophila.
